Histidine metabolism in Photobacterium jeanii R 40508
Subsystem of EMBL GEMs Photobacterium jeanii R 40508, a genome-scale metabolic model of Photobacterium jeanii R 40508. It holds 15 reactions and 14 genes.
The model file names no subsystems; reactions are grouped by the subsystem or pathway that their identifiers have in BiGG, VMH, KEGG or MetaCyc, so a group may be only a fragment of its pathway.

1. Allantoate amidinohydrolase  reversible, EC 3.5.3.4
   Allantoate + H2O ⇌ (-)-Ureidoglycolate + Urea  (cytosol)

2. Phosphoribosylpyrophosphate synthetase, EC 2.7.6.1
   ATP + Alpha-D-Ribose 5-phosphate ⇌ AMP + H+ + 5-Phospho-alpha-D-ribose 1-diphosphate  (cytosol)
   Genes: WP_084406542.1

3. ATP phosphoribosyltransferase, EC 2.4.2.17
   ATP + 5-Phospho-alpha-D-ribose 1-diphosphate → Diphosphate + 1-(5-Phosphoribosyl)-ATP  (cytosol)
   Genes: WP_068329149.1

4. Phosphoribosyl-ATP pyrophosphatase, EC 3.6.1.31
   H2O + 1-(5-Phosphoribosyl)-ATP → H+ + Diphosphate + 1-(5-Phosphoribosyl)-AMP  (cytosol)
   Genes: WP_068329161.1

5. Phosphoribosyl-AMP cyclohydrolase, EC 3.5.4.19
   H2O + 1-(5-Phosphoribosyl)-AMP → 1-(5-Phosphoribosyl)-5-[(5-phosphoribosylamino)methylideneamino]imidazole-4-carboxamide  (cytosol)
   Genes: WP_068329161.1

6. 1-(5-phosphoribosyl)-5-[(5-phosphoribosylamino)methylideneamino)imidazole-4-carboxamide isomerase, EC 5.3.1.16
   1-(5-Phosphoribosyl)-5-[(5-phosphoribosylamino)methylideneamino]imidazole-4-carboxamide ⇌ 5-[(5-phospho-1-deoxyribulos-1-ylamino)methylideneamino]-1-(5-phosphoribosyl)imidazole-4-carboxamide  (cytosol)
   Genes: WP_068329155.1

7. Imidazole-glycerol-3-phosphate synthase, EC 4.1.3.-
   L-Glutamine + 5-[(5-phospho-1-deoxyribulos-1-ylamino)methylideneamino]-1-(5-phosphoribosyl)imidazole-4-carboxamide → 5-Amino-1-(5-Phospho-D-ribosyl)imidazole-4-carboxamide + D-erythro-1-(Imidazol-4-yl)glycerol 3-phosphate + L-Glutamate + H+  (cytosol)
   Genes: WP_068329152.1 and WP_068329158.1

8. Imidazoleglycerol-phosphate dehydratase, EC 4.2.1.19
   D-erythro-1-(Imidazol-4-yl)glycerol 3-phosphate → H2O + 3-(Imidazol-4-yl)-2-oxopropyl phosphate  (cytosol)
   Genes: WP_084406525.1

9. Histidinol-phosphate transaminase, EC 2.6.1.9
   L-Glutamate + 3-(Imidazol-4-yl)-2-oxopropyl phosphate → 2-Oxoglutarate + L-Histidinol phosphate  (cytosol)
   Genes: WP_068330261.1

10. Histidinol-phosphatase, EC 3.1.3.15
   H2O + L-Histidinol phosphate → L-Histidinol + Phosphate  (cytosol)
   Genes: WP_084406525.1

11. Histidinol dehydrogenase, EC 1.1.1.23
   H2O + L-Histidinol + 2 NAD+ → 3 H+ + L-Histidine + 2 NADH  (cytosol)
   Genes: WP_084406524.1

12. Histidase r, EC 4.3.1.3
   L-Histidine → Ammonium + Urocanate  (cytosol)
   Genes: WP_068328144.1 or WP_068334953.1

13. Urocanase, EC 4.2.1.49
   H2O + Urocanate → 4-Imidazolone-5-propanoate  (cytosol)
   Genes: WP_068328141.1

14. Imidazolonepropionase, EC 3.5.2.7
   H2O + 4-Imidazolone-5-propanoate → H+ + N-Formimidoyl-L-glutamate  (cytosol)
   Genes: WP_068328135.1

15. Formimidoylglutamase, EC 3.5.3.8
   H+ + H2O + N-Formimidoyl-L-glutamate → L-Glutamate + Formamide  (cytosol)
   Genes: WP_068328137.1